One subsystem of Path2Models BMID000000141255, a genome-scale metabolic model of Xenopus tropicalis: 7 reactions and 13 genes.
The model assigns no subsystems; reactions are grouped by the KEGG pathway of their KEGG reaction, so a group may be only a fragment of its pathway. Arrows are two-way because the pipeline did not curate directions.

reaction | equation | compartment | EC | gene rule | PMID
ATP:D-glucuronate 1-phosphotransferase | H(+) + 1-phosphonato-alpha-D-glucuronate(3-) + ADP <=> D-glucopyranuronate + ATP | intracellular | 2.7.1.43 | XB5896631 | -
myo-Inositol:oxygen oxidoreductase | H(+) + H2O + D-glucopyranuronate <=> myo-inositol + dioxygen | intracellular | 1.13.99.1 | miox | -
UDP-glucuronate glucuronohydrolase | H2O + UDP-alpha-D-glucuronate(3-) <=> H(+) + UDP + D-glucopyranuronate | intracellular | 2.4.1.17, 3.2.1.- | ugt1a6 or ugt1a1 or ugt2a1 | -
2,5-dioxopentanoate:NADP+ 5-oxidoreductase | H2O + NADP(+) + 2,5-dioxopentanoate <=> 2 H(+) + 2-oxoglutarate + NADPH | intracellular | 1.2.1.-, 1.2.1.26, 1.2.1.3 | 100158476 or aldh1b1 or aldh2 or aldh3a2 | -
L-Gulono-1,4-lactone lactonohydrolase | H2O + L-gulono-1,4-lactone <=> H(+) + L-gulonate | intracellular | 3.1.1.17, 3.1.1.25 | rgn | -
UDP-glucose:NAD+ 6-oxidoreductase | H2O + UDP-D-glucose(2-) + 2 NAD(+) <=> 3 H(+) + 2 NADH(2-) + UDP-alpha-D-glucuronate(3-) | intracellular | 1.1.1.22 | ugdh | -
D-Glucuronolactone:NAD+ oxidoreductase | 3 H(+) + NADH(2-) + D-glucarate <=> D-glucurono-6,3-lactone + 2 H2O + NAD(+) | intracellular | 1.2.1.3 | 100158476 or aldh1b1 or aldh2 or aldh9a1 or aldh7a1 or aldh3a2 | -

Genes: ugdh, XB5896631, 100158476, aldh1b1, aldh2, aldh3a2, miox, rgn, aldh9a1, aldh7a1, ugt1a6, ugt1a1, ugt2a1

Subsystem: Ascorbate and aldarate metabolism